Regulon: PK10917.1 targets
Species: Cannabis sativa
Database: PlantRegMap
Method: promoter scan with the factor's binding motif, no further support

Genes with the motif in their promoter (251):
PK04228.1, PK18464.1, PK02860.1_2, PK02987.4_170, PK18599.1_3, PK29861.1_3, PK23781.1_2, PK12447.2, PK09087.1, PK05760.1_5, PK13196.2, PK10032.1_5, PK13207.1_4, PK02416.1_2, PK02802.1, PK08277.2, PK03158.2_2, PK27089.1, PK12179.1_5, PK02987.4_64, PK02706.2_2, PK28411.1, PK02680.1, PK12349.1, PK17741.1_2,
PK20015.1, PK00256.3, PK23781.1, PK11968.1, PK21740.1_4, PK02416.1, PK13382.1_2, PK02802.3, PK18049.1, PK04100.1_5, PK29384.1_3, PK07144.1, PK19655.1_4, PK00256.4, PK12368.1, PK07558.1_4, PK14327.1_4, PK17347.1, PK05458.1, PK05919.1_2, PK01119.1_2, PK22860.1, PK12305.1_2, PK08607.3, PK02860.1_3,
PK29618.1, PK07561.1, PK20789.1_2, PK21387.1, PK01487.1_795, PK20786.1_2, PK00598.1, PK15715.1, PK28310.1, PK21201.1_3, PK19320.1_2, PK08138.1, PK11992.1_3, PK27100.1_2, PK05520.1_3, PK02092.2, PK01931.1_2, PK28898.1_2, PK03276.1, PK03374.6, PK26733.1_2, PK11967.1_3, PK03024.1, PK05678.1_4, PK23040.1_2,
PK01586.2_2, PK12009.1, PK13116.1, PK15396.1, PK12009.2_2, PK04812.1_2, PK29811.1_2, PK00838.5, PK04812.1, PK23523.2, PK17741.2_3, PK02585.1_2, PK14521.1_2, PK07390.1, PK22860.1_2, PK20786.2_2, PK29470.1, PK17861.2, PK26688.1_2, PK19993.1, PK13280.19, PK13382.2, PK23976.1_3, PK16421.12_4, PK27635.1,
PK08114.1, PK02802.2, PK13066.1, PK20767.1_2, PK01482.1, PK16352.2, PK24022.1_3, PK12447.2_2, PK03389.2, PK21201.1, PK13196.2_2, PK08398.1, PK02802.3_2, PK03427.1_3, PK26250.1, PK06904.2_3, PK06503.1_4, PK05368.1, PK07014.2, PK20959.1_2, PK01844.1_9, PK01959.1_2, PK12617.1, PK12009.4, PK00345.3_2,
PK08374.1_2, PK20959.1, PK16421.12_8, PK01089.2, PK26688.1, PK02235.1_2, PK13207.1, PK10983.5_23, PK12009.1_2, PK20786.2_3, PK23907.1_2, PK08155.1_2, PK02987.2_56, PK09210.1_2, PK17861.1, PK23388.3, PK17205.1_2, PK01020.1, PK02987.2_141, PK19466.1_2, PK23766.1_3, PK21877.1_2, PK09913.1, PK01936.2_2, PK23090.1,
PK29861.1_2, PK06485.1, PK23907.1, PK25226.1, PK28562.1_2, PK24022.1_2, PK05922.1_3, PK15954.2_3, PK17911.1_4, PK06602.1_2, PK03433.2_5, PK26851.1, PK27839.1, PK13471.2, PK02866.1_3, PK17077.2_4, PK13918.1_2, PK03098.1_4, PK07644.1_2, PK06602.2, PK12009.5, PK13116.1_3, PK11967.1_2, PK06734.1, PK22834.1,
PK00141.1_4, PK05922.2_2, PK03389.7_2, PK22293.1, PK11967.1, PK15927.4, PK01936.2_3, PK27179.1, PK25303.1_15, PK05988.1, PK29861.1, PK10765.1_2, PK26733.1, PK29470.1_2, PK04458.1, PK14447.1_4, PK17077.1_4, PK01641.1_32, PK23388.4, PK17878.1, PK01432.1_5, PK29278.1, PK08736.1, PK13116.1_2, PK21740.1_5,
PK03158.2, PK27135.1_2, PK02106.1, PK06753.1_2, PK19466.1, PK22174.1, PK11467.1, PK17845.1, PK24210.1_4, PK12700.1, PK24700.1_3, PK14710.1, PK03917.2, PK17630.1, PK05678.1_3, PK24700.1_2, PK24022.1, PK09340.1, PK25403.1, PK15329.1_2, PK12009.2, PK03216.1_2, PK05985.1_4, PK01586.2, PK19361.1_3,
PK02706.2, PK14521.1, PK13382.1, PK01758.1_2, PK07558.1, PK16974.1, PK17911.1_3, PK21201.1_2, PK05919.1, PK24916.1, PK18762.1, PK01089.2_2, PK10336.1, PK21323.1_3, PK22119.1_2, PK09694.1, PK23388.2, PK04731.1_2, PK18063.1_2, PK27327.1_2, PK03917.2_2, PK18464.1_2, PK03216.1, PK00345.3, PK12435.3,
PK16421.12_2
